Ubiquinone biosynthesis in Altererythrobacter epoxidivorans

Class: Cofactor biosynthesis. Proteins placed by automatic annotation (unreviewed entries).

Member: 4-hydroxybenzoate polyprenyltransferase (EC 2.5.1.39). Genes: ubiA (AMC99_00604, A0A0M4M6G4)
  all-trans-octaprenyl diphosphate + 4-hydroxybenzoate = 4-hydroxy-3-(all-trans-octaprenyl)benzoate + diphosphate [RHEA:27782]
Member: 2-methoxy-6-polyprenyl-1,4-benzoquinol methylase (EC 2.1.1.201); demethylmenaquinone methyltransferase (EC 2.1.1.163). Genes: ubiE (AMC99_00241, A0A0M5L6G2)
  a 2-methoxy-6-(all-trans-polyprenyl)benzene-1,4-diol + S-adenosyl-L-methionine = a 5-methoxy-2-methyl-3-(all-trans-polyprenyl)benzene-1,4-diol + S-adenosyl-L-homocysteine + H(+) [RHEA:28286]
  a 2-demethylmenaquinol + S-adenosyl-L-methionine = a menaquinol + S-adenosyl-L-homocysteine + H(+) [RHEA:42640]
Member: 3-demethylubiquinol 3-O-methyltransferase (EC 2.1.1.64); 2-polyprenyl-6-hydroxyphenol methylase (EC 2.1.1.222). Genes: ubiG (AMC99_00009, A0A0M3T9N3)
  a 3-demethylubiquinol + S-adenosyl-L-methionine = a ubiquinol + S-adenosyl-L-homocysteine + H(+) [RHEA:44380]
  a 3-(all-trans-polyprenyl)benzene-1,2-diol + S-adenosyl-L-methionine = a 2-methoxy-6-(all-trans-polyprenyl)phenol + S-adenosyl-L-homocysteine + H(+) [RHEA:31411]
Member: 3-demethoxyubiquinol 3-hydroxylase (EC 1.14.99.60). Genes: coq7 (AMC99_02594, A0A0M4LWV3)
  a 5-methoxy-2-methyl-3-(all-trans-polyprenyl)benzene-1,4-diol + AH2 + O2 = a 3-demethylubiquinol + A + H2O [RHEA:50908]
Other members. Genes: AMC99_00819 (A0A0M3T9Y5), AMC99_00242 (A0A0M4MRG1)
